Pathway: Novobiocin biosynthesis - Bordetella genomosp. 8
KEGG pathway bgv00401
Organism: Bordetella genomosp. 8 (Prokaryotes > Bacteria > Betaproteobacteria > Bordetella)
Genes are placed on KEGG's reference pathway by orthology. The organism may not use every step.
Class: Metabolism > Biosynthesis of other secondary metabolites

## Reactions
- L-Tyrosine <=> 3-(4-Hydroxyphenyl)pyruvate. L-Tyrosine + 2-Oxoglutarate <=> 3-(4-Hydroxyphenyl)pyruvate + L-Glutamate (R00734, EC 2.6.1.1, 2.6.1.57, 2.6.1.9). Catalysed by aspartate aminotransferase: CAL12_07185, CAL12_11275; histidinol-phosphate aminotransferase: CAL12_00835, CAL12_03680, CAL12_09245, CAL12_18935; aromatic-amino-acid transaminase: CAL12_17190.
- Prephenate => 3-(4-Hydroxyphenyl)pyruvate. Prephenate + NAD+ <=> 3-(4-Hydroxyphenyl)pyruvate + CO2 + NADH + H+ (R01728, EC 1.3.1.12). Catalysed by prephenate dehydrogenase: CAL12_18930.
